One subsystem of KBase model GCF_000009705.1, a genome-scale metabolic model of Nostoc sp. PCC 7120 = FACHB-418: 10 reactions and 11 genes.
The model file names no subsystems; reactions are grouped by the subsystem or pathway that their identifiers have in BiGG, VMH, KEGG or MetaCyc, so a group may be only a fragment of its pathway.

- H2O + Maltose => 2 D-Glucose in the cytosol. maltose glucohydrolase (EC 3.2.1.20), encoded by PCC7120DELTA_RS25465 and PCC7120DELTA_RS28200. KEGG R06084.
- Maltose + Maltotetraose <=> D-Glucose + Maltopentaose in the cytosol. Amylomaltase (maltotetraose) (EC 2.4.1.25, 2.4.1.8, 3.2.1.20), encoded by PCC7120DELTA_RS21060.
- Phosphate + TRHL <=> D-Glucose + beta-D-Glucose 1-phosphate in the cytosol. alpha,alpha-Trehalose:orthophosphate beta-D-glucosyltransferase (EC 2.4.1.64), encoded by PCC7120DELTA_RS08460 and PCC7120DELTA_RS26545 and PCC7120DELTA_RS07150. KEGG R06053.
- Phosphate + Maltose <=> D-Glucose + beta-D-Glucose 1-phosphate in the cytosol. Maltose:phosphate 1-beta-D-glucosyltransferase (EC 2.4.1.8), encoded by PCC7120DELTA_RS08460 and PCC7120DELTA_RS07150 and PCC7120DELTA_RS26545. KEGG R06040.
- Maltose + Maltopentaose <=> D-Glucose + Maltohexaose in the cytosol. Amylomaltase (maltopentaose) (EC 2.4.1.25, 2.4.1.8, 3.2.1.20), encoded by PCC7120DELTA_RS21060.
- Maltose + Amylotriose <=> D-Glucose + Maltotetraose in the cytosol. Amylomaltase (maltotriose) (EC 2.4.1.25, 2.4.1.8, 3.2.1.20), encoded by PCC7120DELTA_RS21060.
- H2O + TRHL <=> 2 D-Glucose in the cytosol. alpha,alpha-Trehalose glucohydrolase (EC 3.2.1.28), encoded by PCC7120DELTA_RS02790 or PCC7120DELTA_RS02790. KEGG R06103.
- beta-D-Glucose 1-phosphate <=> beta-D-Glucose 6-phosphate in the cytosol. beta-D-Glucose 1-phosphate 1,6-phosphomutase (EC 5.4.2.6), encoded by PCC7120DELTA_RS05515 and PCC7120DELTA_RS19360. KEGG R02728.
- ATP + Glucose-1-phosphate <=> PPi + ADPglucose in the cytosol. ATP:alpha-D-glucose-1-phosphate adenylyltransferase (EC 2.7.7.27), encoded by PCC7120DELTA_RS24850. KEGG R00948.
- CTP + Glucose-1-phosphate <=> PPi + CDP-glucose in the cytosol. CTP:alpha-D-glucose-1-phosphate cytidylyltransferase (EC 2.7.7.33), encoded by PCC7120DELTA_RS15880. KEGG R00956.

Genes: PCC7120DELTA_RS25465, PCC7120DELTA_RS28200, PCC7120DELTA_RS21060, PCC7120DELTA_RS24850, PCC7120DELTA_RS08460, PCC7120DELTA_RS26545, PCC7120DELTA_RS07150, PCC7120DELTA_RS05515, PCC7120DELTA_RS19360, PCC7120DELTA_RS15880, PCC7120DELTA_RS02790

Subsystem: Starch and sucrose metabolism